Path2Models BMID000000141278: Reactions with no subsystem (part 2 of 6)
Organism: Mesorhizobium opportunistum (strain LMG 24607 / HAMBI 3007 / WSM2075)
845 reactions and 766 genes.

144. MNXR23967_i
   H2O + ammoniodiacetate ⇌ 2 H(+) + glycine + glyoxylate  (intracellular)

145. MNXR62931_i, EC 1.4.3.19
   H(+) + 2-iminoacetate + H2O ⇌ NH4(+) + glyoxylate  (intracellular)

146. nitrilotriacetate,FMNH2:oxygen oxidoreductase (glyoxylate-forming) (MNXR61228_i), EC 1.14.14.10
   H2O + ammoniodiacetate + flavin mononucleotide + glyoxylate ⇌ FMNH2 + dioxygen + nitrilotriacetate  (intracellular)
   Genes: MetaCyc_GH56_352_MONOMER or MetaCyc_GH56_353_MONOMER or MetaCyc_GH56_421_MONOMER or MetaCyc_GH56_5809_MONOMER

147. MNXR62101_i, EC 1.16.8.1
   3 H(+) + flavin mononucleotide + 2 cob(I)yrinate a,c-diamide ⇌ FMNH2 + 2 cob(II)yrinic acid a,c diamide(4-)  (intracellular)
   Genes: MetaCyc_GH56_5690_MONOMER

148. MNXR63614_i, EC 6.3.5.11
   2 H2O + 2 ATP + 2 L-glutamine zwitterion + cobyrinate ⇌ 3 H(+) + 2 ADP + 2 L-glutamate + 2 phosphate + cob(II)yrinic acid a,c diamide(4-)  (intracellular)
   Genes: MetaCyc_GH56_913_MONOMER or MetaCyc_GH56_3702_MONOMER

149. L-glutamate:ferredoxin oxidoreductase (deaminating) (MNXR61343_i), EC 1.4.7.1
   3 H(+) + NH4(+) + 2 reduced ferredoxin + 2-oxoglutarate ⇌ 2 oxidized ferredoxin + H2O + L-glutamate  (intracellular)
   Genes: MetaCyc_GH56_5800_MONOMER or MetaCyc_GH56_1952_MONOMER

150. hydrogen:ferredoxin oxidoreductase (MNXR56779_i), EC 1.12.7.2, 1.12.99.-
   2 H(+) + reduced ferredoxin ⇌ oxidized ferredoxin + H2  (intracellular)
   Genes: MetaCyc_GH56_2159_MONOMER

151. hydrogen:NAD+, ferredoxin oxidoreductase (MNXR57497_i), EC 1.12.1.4
   5 H(+) + NADH(2-) + 2 reduced ferredoxin ⇌ 2 oxidized ferredoxin + NAD(+) + 2 H2  (intracellular)
   Genes: MetaCyc_GH56_2159_MONOMER

152. MNXR61480_i, EC 1.2.7.3
   CO(2) + 2 reduced ferredoxin + succinyl-CoA ⇌ CoA + 2 oxidized ferredoxin + 2-oxoglutarate  (intracellular)

153. phytanoyl-CoA, 2-oxoglutarate:oxygen oxidoreductase (2-hydroxylating) (MNXR4258_i), EC 1.14.11.18
   CO(2) + succinate(2-) + 2-hydroxyphytanoyl-CoA(4-) ⇌ 2-oxoglutarate + dioxygen + phytanoyl-CoA(4-)  (intracellular)
   Genes: MetaCyc_GH56_1190_MONOMER or MetaCyc_GH56_5707_MONOMER

154. MNXR64142_i, EC 1.14.11.-
   CO(2) + succinate(2-) + a 2-hydroxy-3-methyl-branched 2,3,4-saturated fatty acyl-CoA ⇌ 2-oxoglutarate + dioxygen + a 3-methyl-branched 2,3,4-saturated fatty acyl-CoA  (intracellular)
   Genes: MetaCyc_GH56_1190_MONOMER or MetaCyc_GH56_5707_MONOMER

155. MNXR61625_i
   CoA + 2-oxoglutarate + NAD(+) ⇌ NADH(2-) + CO(2) + succinyl-CoA  (intracellular)
   Genes: MetaCyc_GH56_1037_MONOMER

156. MNXR61879_i, EC 2.3.1.109
   H(+) + CoA + N(2)-(3-carboxylatopropionyl)-L-arginine(1-) ⇌ L-argininium(1+) + succinyl-CoA  (intracellular)

157. MNXR62144_i, EC 2.8.3.6
   succinate(2-) + 4-methyl-3-oxoadipyl-CoA ⇌ 4-methyl-3-oxoadipate + succinyl-CoA  (intracellular)
   Genes: MetaCyc_GH56_1131_MONOMER

158. MNXR61631_i, EC 2.8.3.6
   3-oxoadipate + succinyl-CoA ⇌ 3-oxoadipyl-CoA(5-) + succinate(2-)  (intracellular)
   Genes: MetaCyc_GH56_1131_MONOMER

159. MNXR63213_i, EC 2.3.1.174
   CoA + 3-oxoadipyl-CoA(5-) ⇌ acetyl-CoA(4-) + succinyl-CoA  (intracellular)
   Genes: MetaCyc_GH56_6712_MONOMER or MetaCyc_GH56_1132_MONOMER

160. MNXR61980_i, EC 2.3.1.46
   CoA + O-succinyl-L-homoserinate(1-) ⇌ L-homoserine zwitterion + succinyl-CoA  (intracellular)

161. MNXR63852_i, EC 2.3.1.61
   H(+) + a [2-oxoglutarate dehydrogenase E2 protein] N6-dihydrolipoyl-L-lysine + succinyl-CoA ⇌ CoA + a [2-oxoglutarate dehydrogenase E2 protein] N6-S-succinyldihydrolipoyl-L-lysine  (intracellular)
   Genes: MetaCyc_GH56_1038_MONOMER

162. MNXR19607_i, EC 1.2.4.2
   2 H(+) + a [2-oxoglutarate dehydrogenase E2 protein] N6-lipoyl-L-lysine + 2-oxoglutarate ⇌ a [2-oxoglutarate dehydrogenase E2 protein] N6-S-succinyldihydrolipoyl-L-lysine + CO(2)  (intracellular)
   Genes: MetaCyc_GH56_1037_MONOMER

163. MNXR63219_i
   H(+) + a 2(R)-hydroperoxy fatty acid ⇌ CO(2) + H2O + fatty aldehyde  (intracellular)

164. MNXR64144_i, EC 1.2.1.-
   H2O + fatty aldehyde + NAD(+) ⇌ 2 H(+) + NADH(2-) + a 2,3,4-saturated fatty acid  (intracellular)
   Genes: MetaCyc_GH56_2835_MONOMER or MetaCyc_GH56_3087_MONOMER or MetaCyc_GH56_6077_MONOMER or MetaCyc_GH56_6083_MONOMER

165. MNXR64197_i, EC 3.1.2.2
   H2O + a 2,3,4-saturated fatty acyl CoA ⇌ H(+) + CoA + a 2,3,4-saturated fatty acid  (intracellular)

166. MNXR61443_i, EC 1.1.1.178
   H(+) + NADH(2-) + 2-methylacetoacetyl-CoA(4-) ⇌ 2-methyl-3-hydroxybutyryl-CoA + NAD(+)  (intracellular)
   Genes: MetaCyc_GH56_2220_MONOMER

167. MNXR64201_i, EC 4.2.1.17
   H2O + 2-methylbut-2-enoyl-CoA ⇌ 2-methyl-3-hydroxybutyryl-CoA  (intracellular)
   Genes: MetaCyc_GH56_108_MONOMER or MetaCyc_GH56_442_MONOMER or MetaCyc_GH56_1928_MONOMER or MetaCyc_GH56_2699_MONOMER or MetaCyc_GH56_4453_MONOMER or MetaCyc_GH56_4470_MONOMER or MetaCyc_GH56_4936_MONOMER or MetaCyc_GH56_4994_MONOMER or MetaCyc_GH56_5702_MONOMER or MetaCyc_GH56_6123_MONOMER or MetaCyc_GH56_6702_MONOMER or MetaCyc_GH56_3969_MONOMER or MetaCyc_GH56_6746_MONOMER

168. MNXR22195_i, EC 1.2.1.-
   H2O + NAD(+) + phosphonoacetaldehyde ⇌ 2 H(+) + NADH(2-) + hydrogen phosphonatoacetate(2-)  (intracellular)
   Genes: MetaCyc_GH56_5974_MONOMER

169. MNXR22349_i
   NADH(2-) + H2O ⇌ (6R)-6beta-hydroxy-1,4,5,6-tetrahydronicotinamide adenine dinucleotide  (intracellular)

170. MNXR22348_i
   NADH(2-) + H2O ⇌ (6S)-6beta-hydroxy-1,4,5,6-tetrahydronicotinamide adenine dinucleotide  (intracellular)

171. 3-methyl-2-oxobutanoate:NAD+ oxidoreductase (CoA-mehtylpropanoylating) (MNXR3956_i), EC 1.2.1.25
   CoA + 3-methyl-2-oxobutanoate + NAD(+) ⇌ NADH(2-) + CO(2) + isobutyryl-CoA  (intracellular)

172. MNXR22886_i, EC 4.1.1.72
   H(+) + 3-methyl-2-oxobutanoate ⇌ CO(2) + isobutyraldehyde  (intracellular)

173. MNXR22890_i, EC 1.1.1.1
   H(+) + NADH(2-) + isobutyraldehyde ⇌ isobutanol + NAD(+)  (intracellular)
   Genes: MetaCyc_GH56_6656_MONOMER

174. MNXR4977_i, EC 1.1.1.58
   H(+) + NADH(2-) + D-tagaturonate ⇌ D-altronate + NAD(+)  (intracellular)

175. MNXR37188_i, EC 1.1.1.57
   H(+) + NADH(2-) + keto-D-fructuronate ⇌ D-mannonate + NAD(+)  (intracellular)
   Genes: MetaCyc_GH56_1220_MONOMER

176. 4-(phosphonooxy)threonine:NAD oxidoreductase (MNXR16307_i), EC 1.1.1.262
   NADH(2-) + 3-ammonio-2-oxopropyl phosphate(1-) + CO(2) ⇌ 4-(phosphonooxy)-L-threonine + NAD(+)  (intracellular)
   Genes: MetaCyc_GH56_5295_MONOMER

177. MNXR63912_i, EC 1.6.5.3, 1.6.5.9
   H(+) + NADH(2-) + L-glutamine residue ⇌ an ubiquinol + NAD(+)  (intracellular)
   Genes: MetaCyc_GH56_3716_MONOMER or MetaCyc_GH56_3727_MONOMER

178. MNXR62045_i, EC 1.6.5.3
   5 H(+) + NADH(2-) + L-glutamine residue ⇌ 4 H(+) + an ubiquinol + NAD(+)  (intracellular)
   Genes: MetaCyc_GH56_142_MONOMER or MetaCyc_GH56_2155_MONOMER or MetaCyc_GH56_3716_MONOMER or MetaCyc_GH56_3727_MONOMER or MetaCyc_GH56_3728_MONOMER or MetaCyc_GH56_3730_MONOMER or MetaCyc_GH56_3731_MONOMER or MetaCyc_GH56_5593_MONOMER

179. MNXR63940_i, EC 1.7.99.4
   nitrite + H2O + L-glutamine residue ⇌ an ubiquinol + nitrate  (intracellular)
   Genes: MetaCyc_GH56_5251_MONOMER

180. MNXR64189_i, EC 1.3.5.1
   succinate(2-) + L-glutamine residue ⇌ an ubiquinol + fumarate(2-)  (intracellular)
   Genes: MetaCyc_GH56_1062_MONOMER or MetaCyc_GH56_1064_MONOMER or MetaCyc_GH56_1066_MONOMER

181. MNXR63948_i, EC 1.3.5.2, 1.3.99.11
   (S)-dihydroorotate + L-glutamine residue ⇌ an ubiquinol + orotate  (intracellular)
   Genes: MetaCyc_GH56_3505_MONOMER or MetaCyc_GH56_6673_MONOMER

182. MNXR62271_i, EC 1.1.5.5
   ethanol + L-glutamine residue ⇌ an ubiquinol + acetaldehyde  (intracellular)
   Genes: MetaCyc_GH56_6656_MONOMER

183. MNXR61449_i, EC 1.10.2.2
   2 a reduced c-type cytochrome + L-glutamine residue ⇌ an ubiquinol + 2 ferricytochrome c  (intracellular)
   Genes: MetaCyc_GH56_2300_MONOMER or MetaCyc_GH56_5616_MONOMER

184. MNXR61961_i, EC 1.1.5.2
   beta-D-glucose + L-glutamine residue ⇌ an ubiquinol + D-glucono-1,5-lactone  (intracellular)
   Genes: MetaCyc_GH56_3616_MONOMER

185. MNXR63906_i, EC 1.10.3.-
   4 H(+) + 2 H2O + 2 L-glutamine residue ⇌ 4 H(+) + 2 an ubiquinol + dioxygen  (intracellular)
   Genes: MetaCyc_GH56_852_MONOMER or MetaCyc_GH56_853_MONOMER or MetaCyc_GH56_4424_MONOMER

186. MNXR62587_i, EC 1.10.3.10, 1.10.3.11
   5 H(+) + 2 H2O + 2 L-glutamine residue ⇌ 5 H(+) + 2 an ubiquinol + dioxygen  (intracellular)
   Genes: MetaCyc_GH56_852_MONOMER or MetaCyc_GH56_853_MONOMER or MetaCyc_GH56_4424_MONOMER

187. MNXR63907_i, EC 1.10.3.10
   8 H(+) + 2 H2O + 2 L-glutamine residue ⇌ 8 H(+) + 2 an ubiquinol + dioxygen  (intracellular)
   Genes: MetaCyc_GH56_4421_MONOMER or MetaCyc_GH56_4424_MONOMER

188. MNXR63351_i
   2 H(+) + H2O + dioxygen + 4-Imidazolone-5-propanoate ⇌ NH4(+) + formate + 4-oxoglutaramate  (intracellular)

189. MNXR22864_i
   H2O + formyl-isoglutamine ⇌ formate + L-isoglutamine  (intracellular)

190. MNXR22734_i, EC 6.3.4.3
   ADP + an N10-formyl-tetrahydrofolate + phosphate ⇌ a tetrahydrofolate-glutamate + ATP + formate  (intracellular)
   Genes: MetaCyc_GH56_2259_MONOMER

191. MNXR52040_i, EC 1.1.5.6
   2 H(+) + formate + a menaquinone ⇌ H(+) + CO(2) + a menaquinol  (intracellular)
   Genes: MetaCyc_GH56_146_MONOMER

192. MNXR52112_i, EC 1.3.5.4
   succinate(2-) + a menaquinone ⇌ a menaquinol + fumarate(2-)  (intracellular)
   Genes: MetaCyc_GH56_440_MONOMER

193. MNXR63934_i, EC 1.3.5.3
   protoporphyrinogen(2-) + 3 a menaquinone ⇌ 3 a menaquinol + Protoporphyrin  (intracellular)

194. MNXR63898_i, EC 1.12.99.6
   2 H(+) + H2 + a menaquinone ⇌ 2 H(+) + a menaquinol  (intracellular)
   Genes: MetaCyc_GH56_2159_MONOMER or MetaCyc_GH56_5592_MONOMER

195. MNXR52452_i, EC 1.1.5.4
   a menaquinol + oxaloacetate ⇌ a menaquinone + (S)-malate  (intracellular)

196. MNXR37177_i, EC 1.1.5.4
   a quinone + (S)-malate ⇌ a quinol + oxaloacetate  (intracellular)
   Genes: MetaCyc_GH56_306_MONOMER or MetaCyc_GH56_2846_MONOMER

197. citrate oxaloacetate-lyase (forming acetate from the pro-S carboxymethyl group of citrate) (MNXR1171_i), EC 4.1.3.6
   citrate ⇌ acetate + oxaloacetate  (intracellular)
   Genes: Mesop_0946 or Mesop_2794 or Mesop_3793 or Mesop_4058 or Mesop_6267 or Mesop_1354 or Mesop_1355 or Mesop_4268

198. O3-acetyl-L-serine:thiosulfate 2-amino-2-carboxyethyltransferase (reducing, L-cysteine-forming) (MNXR15807_i), EC 2.5.1.47, 2.5.1.49, 4.2.99.8
   H(+) + thioredoxin + trioxidosulfanidosulfate(1-) + O-acetyl-L-serine zwitterion ⇌ thioredoxin disulfide + acetate + L-cysteine zwitterion + HSO(3)(-)  (intracellular)
   Genes: Mesop_0768 or Mesop_0805 or Mesop_2827 or Mesop_4520 or Mesop_4573 or Mesop_4877

199. MNXR20224_i, EC 6.2.1.22
   acetate + ATP + a [citrate-lyase] (thiol form) ⇌ diphosphate(3-) + AMP + a [citrate-lyase] (acetyl form)  (intracellular)

200. MNXR20228_i, EC 4.1.3.34
   oxaloacetate + a [citrate-lyase] (acetyl form) ⇌ a [citrate-lyase] (citryl form)  (intracellular)
   Genes: MetaCyc_GH56_953_MONOMER or MetaCyc_GH56_2827_MONOMER or MetaCyc_GH56_3830_MONOMER or MetaCyc_GH56_4102_MONOMER or MetaCyc_GH56_6329_MONOMER

201. MNXR20229_i, EC 2.8.3.10
   citrate + a [citrate-lyase] (acetyl form) ⇌ a [citrate-lyase] (citryl form) + acetate  (intracellular)

202. MNXR20227_i, EC 3.1.2.16
   6 H2O + a [citrate-lyase] (acetyl form) ⇌ 6 acetate + a [citrate-lyase] (thiol form)  (intracellular)

203. MNXR19391_i, EC 2.3.1.49
   S-acetylphosphopantotheine(2-) + a [citrate-lyase] (thiol form) ⇌ D-pantetheine 4'-phosphate + a [citrate-lyase] (acetyl form)  (intracellular)

204. MNXR61850_i, EC 2.8.3.-
   acetoacetate + acetyl-CoA(4-) ⇌ acetate + acetoacetyl-CoA  (intracellular)

205. MNXR61848_i, EC 6.2.1.16
   diphosphate(3-) + AMP + acetoacetyl-CoA ⇌ CoA + acetoacetate + ATP  (intracellular)
   Genes: MetaCyc_GH56_2590_MONOMER

206. acetone:carbon-dioxide ligase (AMP-forming) (MNXR7128_i), EC 6.4.1.6
   3 H(+) + AMP + acetoacetate + 2 phosphate ⇌ CO(2) + 2 H2O + ATP + acetone  (intracellular)
   Genes: MetaCyc_GH56_2103_MONOMER

207. MNXR63788_i, EC 2.3.1.41
   H(+) + a palmitoyl-[acp] + malonyl-CoA ⇌ a 3-oxo-stearoyl-[acp] + CoA + CO(2)  (intracellular)
   Genes: MetaCyc_GH56_11_MONOMER or MetaCyc_GH56_543_MONOMER or MetaCyc_GH56_3939_MONOMER or MetaCyc_GH56_3940_MONOMER or MetaCyc_GH56_6493_MONOMER or MetaCyc_GH56_4965_MONOMER or MetaCyc_GH56_5301_MONOMER

208. MNXR23932_i, EC 1.1.1.100
   H(+) + a 3-oxo-stearoyl-[acp] + NADPH ⇌ a (R)-3-hydroxystearoyl-[acp] + NADP(+)  (intracellular)

209. MNXR23933_i, EC 4.2.1.59
   a trans-octadec-2-enoyl-[acp] + H2O ⇌ a (R)-3-hydroxystearoyl-[acp]  (intracellular)

210. MNXR64011_i, EC 1.1.1.100
   H(+) + a cis,cis-delta13,31-3-oxo-C50:2-[acp] + NADPH ⇌ a cis,cis-delta13,31-3-hydroxy C50:2-[acp] + NADP(+)  (intracellular)
   Genes: MetaCyc_GH56_5303_MONOMER or MetaCyc_GH56_6494_MONOMER

211. MNXR24442_i, EC 1.1.1.100
   NADPH + a 3-oxo-behenoyl-[acp] ⇌ NADP(+) + a (R)-3-hydroxybehenoyl-[acp]  (intracellular)
   Genes: MetaCyc_GH56_5303_MONOMER or MetaCyc_GH56_6494_MONOMER

212. MNXR24505_i, EC 4.2.1.-
   H2O + a trans-docos-2-enoyl-[acp] ⇌ a (R)-3-hydroxybehenoyl-[acp]  (intracellular)

213. MNXR23868_i, EC 1.1.1.100
   H(+) + NADPH + a 3-oxo-octanoyl-[acp] ⇌ a (R)-3-hydroxyoctanoyl-[acp] + NADP(+)  (intracellular)

214. MNXR20007_i, EC 4.2.1.59
   H2O + a trans oct-2-enoyl-[acp] ⇌ a (R)-3-hydroxyoctanoyl-[acp]  (intracellular)

215. MNXR64037_i, EC 1.1.1.100
   H(+) + a cis,cis-delta9,21-3-oxo-C40:2-[acp] + NADPH ⇌ a cis,cis-delta9,21-3-hydroxyC40:2-[acp] + NADP(+)  (intracellular)
   Genes: MetaCyc_GH56_5303_MONOMER or MetaCyc_GH56_6494_MONOMER

216. MNXR23871_i, EC 1.1.1.100
   H(+) + NADPH + a 3-oxo-decanoyl-[acp] ⇌ NADP(+) + an (R)-3-hydroxydecanoyl-[acp]  (intracellular)

217. MNXR20342_i, EC 4.2.1.59
   H2O + a trans-Δ2-decenoyl-[acp] ⇌ an (R)-3-hydroxydecanoyl-[acp]  (intracellular)

218. MNXR64025_i, EC 1.1.1.100
   H(+) + a cis,cis-delta17,35-3-oxo-C54:2-[acp] + NADPH ⇌ a cis,cis-delta17,35-3-hydroxyC54:2-[acp] + NADP(+)  (intracellular)
   Genes: MetaCyc_GH56_5303_MONOMER or MetaCyc_GH56_6494_MONOMER

219. MNXR24381_i, EC 1.3.1.-
   a (1'-hydroxy-3',5'-dioxo-2'-(3''-oxobutanoyl)cyclohexyl)-3,5-dioxohexanethioate-[PKS-acp] + NADPH ⇌ a (1',5'-dihydroxy-3'-oxo-2'-(3''-oxobutanoyl)cyclohexyl)-3,5-dioxohexanethioate-[PKS-acp] + NADP(+)  (intracellular)
   Genes: MetaCyc_GH56_187_MONOMER or MetaCyc_GH56_434_MONOMER or MetaCyc_GH56_1201_MONOMER or MetaCyc_GH56_1204_MONOMER or MetaCyc_GH56_1601_MONOMER or MetaCyc_GH56_1769_MONOMER or MetaCyc_GH56_2460_MONOMER or MetaCyc_GH56_3143_MONOMER or MetaCyc_GH56_3167_MONOMER or MetaCyc_GH56_4301_MONOMER or MetaCyc_GH56_4823_MONOMER or MetaCyc_GH56_5000_MONOMER or MetaCyc_GH56_5924_MONOMER

220. MNXR64058_i, EC 1.1.1.100
   H(+) + a cis,cis-delta5,17-3-oxo-C36:2-[acp] + NADPH ⇌ a cis,cis-delta5,17-3-hydroxyC36:2[acp] + NADP(+)  (intracellular)
   Genes: MetaCyc_GH56_5303_MONOMER or MetaCyc_GH56_6494_MONOMER

221. MNXR23874_i, EC 1.1.1.100
   H(+) + NADPH + a 3-oxo-dodecanoyl-[acp] ⇌ a (R)-3-hydroxydodecanoyl-[acp] + NADP(+)  (intracellular)

222. MNXR23875_i, EC 4.2.1.59
   H2O + a trans dodec-2-enoyl-[acp] ⇌ a (R)-3-hydroxydodecanoyl-[acp]  (intracellular)

223. MNXR64075_i, EC 1.1.1.100
   H(+) + a cis,cis-delta11,23-3-oxo-C42:2-[acp] + NADPH ⇌ a cis,cis-delta11,23-3-hydroxyC42:2-[acp] + NADP(+)  (intracellular)
   Genes: MetaCyc_GH56_5303_MONOMER or MetaCyc_GH56_6494_MONOMER

224. MNXR23861_i, EC 1.1.1.100
   H(+) + NADPH + an acetoacetyl-[acp] ⇌ NADP(+) + a (R)-3-hydroxybutanoyl-[acp]  (intracellular)
   Genes: MetaCyc_GH56_5303_MONOMER or MetaCyc_GH56_6494_MONOMER

225. MNXR62131_i, EC 2.3.1.184
   H(+) + 5'-S-methyl-5'-thioadenosine + HAI-1 + holo-[acyl-carrier protein] ⇌ S-adenosyl-L-methionine + a (R)-3-hydroxybutanoyl-[acp]  (intracellular)
   Genes: MetaCyc_GH56_6216_MONOMER

226. MNXR20006_i, EC 4.2.1.59
   H2O + a crotonyl-[acp] ⇌ a (R)-3-hydroxybutanoyl-[acp]  (intracellular)

227. MNXR49698_i, EC 2.1.1.-
   S-adenosyl-L-homocysteine + a methylated methyl acceptor ⇌ S-adenosyl-L-methionine + a demethylated methyl acceptor  (intracellular)

228. MNXR35271_i, EC 2.1.1.64
   H(+) + S-adenosyl-L-homocysteine + ubiquinol-9 ⇌ S-adenosyl-L-methionine + 3-demethylubiquinol-9  (intracellular)
   Genes: MetaCyc_GH56_1670_MONOMER

229. MNXR23718_i, EC 2.1.1.64
   H(+) + ubiquinol-7 + S-adenosyl-L-homocysteine ⇌ S-adenosyl-L-methionine + 3-demethylubiquinol-7  (intracellular)
   Genes: MetaCyc_GH56_1670_MONOMER

230. MNXR1632_i, EC 2.1.1.64
   H(+) + S-adenosyl-L-homocysteine + ubiquinol-8 ⇌ S-adenosyl-L-methionine + 3-demethylubiquinol-8  (intracellular)
   Genes: MetaCyc_GH56_167_MONOMER or MetaCyc_GH56_1295_MONOMER

231. MNXR13760_i, EC 2.1.1.64
   H(+) + S-adenosyl-L-homocysteine + ubiquinol-6 ⇌ S-adenosyl-L-methionine + 3-demethylubiquinol-6  (intracellular)
   Genes: MetaCyc_GH56_1670_MONOMER

232. MNXR23725_i, EC 2.1.1.64
   H(+) + S-adenosyl-L-homocysteine + ubiquinol-10 ⇌ S-adenosyl-L-methionine + 3-demethylubiquinol-10  (intracellular)

233. MNXR49040_i, EC 2.8.1.6
   H(+) + biotin + 2 5'-deoxyadenosine + 2 L-methionine zwitterion + an unsulfurated sulfur acceptor ⇌ dethiobiotin(1-) + 2 S-adenosyl-L-methionine + S-sulfanyl-[acceptor]  (intracellular)
   Genes: MetaCyc_GH56_6224_MONOMER

234. MNXR49618_i
   an L-cysteine desulfurase + S-sulfanyl-[acceptor] ⇌ an [L-cysteine desulfurase]-S-sulfanyl-L-cysteine + a sulfur acceptor  (intracellular)
   Genes: MetaCyc_GH56_115_MONOMER or MetaCyc_GH56_4822_MONOMER or MetaCyc_GH56_6468_MONOMER

235. MNXR24160_i, EC 2.8.1.7
   L-cysteine zwitterion + an L-cysteine desulfurase ⇌ L-alanine zwitterion + an [L-cysteine desulfurase]-S-sulfanyl-L-cysteine  (intracellular)
   Genes: MetaCyc_GH56_115_MONOMER or MetaCyc_GH56_4822_MONOMER or MetaCyc_GH56_6468_MONOMER

236. MNXR22178_i, EC 2.8.1.11
   a carboxy-adenylated small subunit of molybdopterin synthase + an [L-cysteine desulfurase]-S-sulfanyl-L-cysteine ⇌ a thiocarboxylated small subunit of molybdopterin synthase + AMP + an L-cysteine desulfurase  (intracellular)

237. MNXR63500_i, EC 2.8.1.12
   2 a small subunit of molybdopterin synthase + molybdopterin(3-) ⇌ 2 a thiocarboxylated small subunit of molybdopterin synthase + precursor Z + H2O  (intracellular)
   Genes: MetaCyc_GH56_5263_MONOMER

238. MNXR9544_i, EC 4.1.99.18
   diphosphate(3-) + precursor Z ⇌ GTP  (intracellular)
   Genes: MetaCyc_GH56_4510_MONOMER

239. MNXR22265_i
   AMP + an L-cysteine desulfurase + a thiocarboxy-adenylated-[ThiS-Protein] ⇌ an [L-cysteine desulfurase]-S-sulfanyl-L-cysteine + a carboxy-adenylated-[ThiS sulfur-carrier protein]  (intracellular)

240. MNXR24017_i, EC 2.7.7.73
   diphosphate(3-) + a carboxy-adenylated-[ThiS sulfur-carrier protein] ⇌ a ThiS sulfur-carrier protein + ATP  (intracellular)

241. MNXR24802_i, EC 2.8.1.10
   2-iminoacetate + 1-deoxy-D-xylulose 5-phosphate(2-) + a thiocarboxy-adenylated-[ThiS-Protein] ⇌ a ThiS sulfur-carrier protein + 2 H2O + (R,Z)- 2-(2-carboxy-4-methylthiazol-5(2H)-ylidene)ethyl phosphate  (intracellular)

242. MNXR24016_i
   a ThiI sulfur-carrier protein + AMP + a thiocarboxy-adenylated-[ThiS-Protein] ⇌ a [ThiI sulfur-carrier protein]-S-sulfanylcysteine + a carboxy-adenylated-[ThiS sulfur-carrier protein]  (intracellular)

243. MNXR49832_i, EC 2.8.1.7
   L-cysteine zwitterion + a [ThiI sulfur-carrier protein]-L-cysteine ⇌ a [ThiI sulfur-carrier protein]-S-sulfanylcysteine + L-alanine zwitterion  (intracellular)
   Genes: MetaCyc_GH56_115_MONOMER or MetaCyc_GH56_4822_MONOMER or MetaCyc_GH56_6468_MONOMER

244. MNXR62633_i, EC 2.8.1.7
   H(+) + L-cysteine zwitterion + a sulfur acceptor ⇌ L-alanine zwitterion + S-sulfanyl-[acceptor]  (intracellular)
   Genes: MetaCyc_GH56_115_MONOMER or MetaCyc_GH56_4822_MONOMER or MetaCyc_GH56_6468_MONOMER

245. MNXR49860_i, EC 2.8.1.-
   H(+) + S-adenosyl-L-homocysteine + 5'-deoxyadenosine + L-methionine zwitterion + an unsulfurated sulfur acceptor + 2-methylthio-N-6-isopentyl adenosine-37 tRNA ⇌ 2 S-adenosyl-L-methionine + N-6-isopentyl adenosine-37 tRNA + S-sulfanyl-[acceptor]  (intracellular)
   Genes: MetaCyc_GH56_1063_MONOMER

246. S-adenosyl-L-methionine:tRNA 5-methylaminomethyl-2-thiouridine methyltransferase (MNXR59168_i), EC 2.1.1.61
   H(+) + S-adenosyl-L-homocysteine + tRNA containing 5-methylaminomethyl-2-thiouridylate ⇌ S-adenosyl-L-methionine + a tRNA containing 5-aminomethyl-2-thiouridine  (intracellular)
   Genes: MetaCyc_GH56_2207_MONOMER

247. MNXR61507_i, EC 2.3.1.184
   H(+) + 5'-S-methyl-5'-thioadenosine + an acyl-homoserine lactone + holo-[acyl-carrier protein] ⇌ S-adenosyl-L-methionine + acyl-[acyl-carrier protein]  (intracellular)
   Genes: MetaCyc_GH56_6216_MONOMER

248. MNXR61508_i, EC 2.3.1.41
   CO(2) + a 3-oxoacyl-[acp] + holo-[acyl-carrier protein] ⇌ a malonyl-[acp] + acyl-[acyl-carrier protein]  (intracellular)
   Genes: MetaCyc_GH56_11_MONOMER or MetaCyc_GH56_543_MONOMER or MetaCyc_GH56_3939_MONOMER or MetaCyc_GH56_3940_MONOMER or MetaCyc_GH56_6493_MONOMER or MetaCyc_GH56_4965_MONOMER or MetaCyc_GH56_5301_MONOMER

249. MNXR64020_i, EC 2.3.1.41
   a cis-delta11-3-oxo-C30:1-[acp] + CO(2) + holo-[acyl-carrier protein] ⇌ a cis-delta9-C28:1-[acp] + a malonyl-[acp]  (intracellular)
   Genes: MetaCyc_GH56_4965_MONOMER or MetaCyc_GH56_5301_MONOMER

250. MNXR64045_i, EC 2.3.1.41
   a cis-delta5-C24:1-[acp] + a malonyl-[acp] ⇌ a cis-delta7-3-oxo-C26:1-[acp] + CO(2) + holo-[acyl-carrier protein]  (intracellular)
   Genes: MetaCyc_GH56_4965_MONOMER or MetaCyc_GH56_5301_MONOMER

251. MNXR37224_i, EC 2.3.1.-
   (KDO)2-(palmitoleoyl)-lipid IVA + holo-[acyl-carrier protein] ⇌ a palmitoleoyl-[acp] + (KDO)2-lipid IVA  (intracellular)

252. MNXR37888_i, EC 3.1.2.14
   H2O + a palmitoleoyl-[acp] ⇌ H(+) + holo-[acyl-carrier protein] + palmitoleate  (intracellular)

253. MNXR37885_i, EC 2.3.1.41
   CO(2) + a 3-oxo-palmitoyl-[acp] + holo-[acyl-carrier protein] ⇌ a myristoyl-[acp] + a malonyl-[acp]  (intracellular)
   Genes: MetaCyc_GH56_4965_MONOMER or MetaCyc_GH56_5301_MONOMER

254. MNXR37201_i, EC 2.3.1.-
   holo-[acyl-carrier protein] + Kdo2-lipid A(6-) ⇌ (KDO)2-(lauroyl)-lipid IVA + a myristoyl-[acp]  (intracellular)
   Genes: MetaCyc_GH56_3937_MONOMER

255. MNXR23953_i, EC 1.3.1.9
   H(+) + NADH(2-) + a trans tetradec-2-enoyl-[acp] ⇌ a myristoyl-[acp] + NAD(+)  (intracellular)
   Genes: MetaCyc_GH56_12_MONOMER or MetaCyc_GH56_5698_MONOMER

256. RXN-13872
   NAD(+) ⇌ cyclic ADP-ribose: C15H20N5O13P2 + nicotinamide  (intracellular)

257. MNXR11688_i, EC 4.2.1.84
   H2O + 3-cyanopyridine ⇌ nicotinamide  (intracellular)
   Genes: MetaCyc_GH56_3673_MONOMER or MetaCyc_GH56_3674_MONOMER

258. RXN-13873
   cyclic ADP-ribose: C15H20N5O13P2 + H2O ⇌ ADP-D-ribose + H(+)  (intracellular)

259. Hydrogen:NAD+ oxidoreductase (MNXR56781_i), EC 1.12.1.2, 1.8.1.15
   H(+) + NADH(2-) ⇌ NAD(+) + H2  (intracellular)
   Genes: MetaCyc_GH56_2159_MONOMER

260. hydrogen:NADP+ oxidoreductase (MNXR56780_i), EC 1.12.1.2, 1.12.1.3
   H(+) + NADPH ⇌ NADP(+) + H2  (intracellular)
   Genes: MetaCyc_GH56_2159_MONOMER

261. MNXR62576_i
   2 H(+) + a reduced hydrogenase 3 ⇌ an oxidized hydrogenase 3 + H2  (intracellular)
   Genes: MetaCyc_GH56_2159_MONOMER

262. MNXR22038_i
   H(+) + a reduced hydrogenase 3 + CO(2) ⇌ an oxidized hydrogenase 3 + formate  (intracellular)
   Genes: MetaCyc_GH56_144_MONOMER

263. MNXR37029_i, EC 3.5.1.9
   H2O + N-formylkynurenine ⇌ 3 H(+) + L-kynurenine zwitterion + formate  (intracellular)

264. GTP 7,8-8,9-dihydrolase (MNXR2834_i), EC 3.5.4.16
   H2O + GTP ⇌ H(+) + formate + 7,8-dihydroneopterin 3'-triphosphate(4-)  (intracellular)
   Genes: MetaCyc_GH56_4087_MONOMER

265. glycinamide ribonucleotide transformylase (MNXR2552_i), EC 2.1.2.-
   H(+) + N(2)-formyl-N(1)-(5-phospho-D-ribosyl)glycinamide(2-) + ADP + phosphate ⇌ ATP + formate + N(1)-(5-phospho-D-ribosyl)glycinamide(1-)  (intracellular)
   Genes: MetaCyc_GH56_5228_MONOMER

266. Formyl-L-methionyl peptide amidohydrolase (MNXR7342_i), EC 3.5.1.88
   H2O + formyl-L-methionyl peptide ⇌ H(+) + formate + methionyl peptide  (intracellular)
   Genes: MetaCyc_GH56_3075_MONOMER or MetaCyc_GH56_612_MONOMER

267. MNXR62733_i, EC 1.1.1.100
   H(+) + NADPH + 3-oxo-eicosatrienoyl-CoA ⇌ NADP(+) + 3-hydroxy-eicosatrienoyl-CoA  (intracellular)
   Genes: MetaCyc_GH56_5303_MONOMER or MetaCyc_GH56_6494_MONOMER

268. squalene synthase (MNXR55919_i), EC 2.5.1.21
   H(+) + 2 Farnesyl diphosphate + NADPH ⇌ 2 diphosphate(3-) + squalene + NADP(+)  (intracellular)
   Genes: MetaCyc_GH56_4038_MONOMER

269. MNXR23864_i, EC 1.1.1.100
   H(+) + NADPH + a 3-oxo-hexanoyl-[acp] ⇌ an (R)-3-hydroxyhexanoyl-[acp] + NADP(+)  (intracellular)

270. MNXR23865_i, EC 4.2.1.59
   H2O + a trans hex-2-enoyl-[acp] ⇌ an (R)-3-hydroxyhexanoyl-[acp]  (intracellular)

271. MNXR20969_i, EC 1.1.1.100
   H(+) + a 3-oxo-cis-Δ9-hexadecenoyl-[acp] + NADPH ⇌ a 3R-hydroxy cis Δ9-hexadecenoyl-[acp] + NADP(+)  (intracellular)

272. MNXR20970_i, EC 4.2.1.59
   a 3R-hydroxy cis Δ9-hexadecenoyl-[acp] ⇌ a trans-Δ3-cis-Δ9-hexadecenoyl-[acp] + H2O  (intracellular)

273. MNXR20971_i, EC 1.3.1.10
   H(+) + a trans-Δ3-cis-Δ9-hexadecenoyl-[acp] + NADPH ⇌ NADP(+) + a palmitoleoyl-[acp]  (intracellular)

274. MNXR36778_i, EC 2.3.1.179
   a 3-oxo-cis-vaccenoyl-[acp] + CO(2) + holo-[acyl-carrier protein] ⇌ a palmitoleoyl-[acp] + a malonyl-[acp]  (intracellular)

275. MNXR64034_i, EC 2.3.1.41
   a cis-delta11-C30:1-[acp] + a malonyl-[acp] ⇌ a cis-delta13-3-oxo-C32:1-[acp] + CO(2) + holo-[acyl-carrier protein]  (intracellular)
   Genes: MetaCyc_GH56_4965_MONOMER or MetaCyc_GH56_5301_MONOMER

276. MNXR64047_i, EC 2.3.1.41
   a cis-delta13-C32:1-[acp] + a malonyl-[acp] ⇌ a cis-delta15-3-oxo-C34:1-[acp] + CO(2) + holo-[acyl-carrier protein]  (intracellular)
   Genes: MetaCyc_GH56_4965_MONOMER or MetaCyc_GH56_5301_MONOMER

277. MNXR64038_i, EC 2.3.1.41
   a cis-docos-3-enoyl-[acp] + a malonyl-[acp] ⇌ a cis-delta5-3-oxo-C24:1-[acp] + CO(2) + holo-[acyl-carrier protein]  (intracellular)
   Genes: MetaCyc_GH56_4965_MONOMER or MetaCyc_GH56_5301_MONOMER

278. MNXR64080_i, EC 1.1.1.100
   H(+) + a cis-delta5-3-oxo-C24:1-[acp] + NADPH ⇌ a cis-delta5-3-hydroxyC24:1-[acp] + NADP(+)  (intracellular)

279. MNXR62742_i, EC 1.1.1.100
   H(+) + NADPH + a 3-oxo-docosapentaenoyl [acp] ⇌ NADP(+) + 3R-hydroxy-docosapentaenoyl [acp]  (intracellular)

280. MNXR64056_i, EC 1.1.1.100
   H(+) + a cis,cis-delta7,25-3-oxo-C44:2-[acp] + NADPH ⇌ a cis,cis-delta7,25-3-hydroxyC44:2-[acp] + NADP(+)  (intracellular)
   Genes: MetaCyc_GH56_5303_MONOMER or MetaCyc_GH56_6494_MONOMER

281. MNXR64017_i, EC 1.1.1.100
   H(+) + a cis,cis-delta15,33-3-oxo-C52:2-[acp] + NADPH ⇌ a cis,cis-delta15,33-3-hydroxy C52:2-[acp] + NADP(+)  (intracellular)
   Genes: MetaCyc_GH56_5303_MONOMER or MetaCyc_GH56_6494_MONOMER

282. MNXR64024_i, EC 1.1.1.100
   H(+) + a cis,cis-delta5,23-3-oxo-C42:2-[acp] + NADPH ⇌ a cis,cis-delta5,23-3-hydroxyC42:2-[acp] + NADP(+)  (intracellular)
   Genes: MetaCyc_GH56_5303_MONOMER or MetaCyc_GH56_6494_MONOMER

283. MNXR64091_i, EC 1.1.1.100
   H(+) + a cis,cis-delta19,31-3-oxo-C50:2-[acp] + NADPH ⇌ a cis,cis-delta19,31-3-hydroxyC50:2-[acp] + NADP(+)  (intracellular)
   Genes: MetaCyc_GH56_5303_MONOMER or MetaCyc_GH56_6494_MONOMER

284. MNXR21510_i, EC 1.1.1.100
   H(+) + a 3-oxo-pimelyl-[acp] methyl ester + NADPH ⇌ a 3R-hydroxypimelyl-[acp] methyl ester + NADP(+)  (intracellular)

285. MNXR21511_i, EC 4.2.1.59
   a 3R-hydroxypimelyl-[acp] methyl ester ⇌ an enoylpimelyl-[acp] methyl ester + H2O  (intracellular)

286. MNXR64040_i, EC 1.1.1.100
   H(+) + a cis,cis-delta7,19-3-oxo-C38:2-[acp] + NADPH ⇌ a cis,cis-delta7,19-3-hydroxyC38:2-[acp] + NADP(+)  (intracellular)
   Genes: MetaCyc_GH56_5303_MONOMER or MetaCyc_GH56_6494_MONOMER

287. MNXR64074_i, EC 1.1.1.100
   H(+) + a cis,cis-delta21,39-3-oxo-C58:2-[acp] + NADPH ⇌ a cis,cis-delta21,39-3-hydroxyC58:2-[acp] + NADP(+)  (intracellular)
   Genes: MetaCyc_GH56_5303_MONOMER or MetaCyc_GH56_6494_MONOMER

288. MNXR64085_i, EC 1.1.1.100
   H(+) + a cis,cis-delta11,29-3-oxo-C48:2-[acp] + NADPH ⇌ a cis,cis-delta11,29-3-hydroxy C48:2-[acp] + NADP(+)  (intracellular)
   Genes: MetaCyc_GH56_5303_MONOMER or MetaCyc_GH56_6494_MONOMER

289. MNXR20965_i, EC 1.1.1.100
   H(+) + a 3-oxo-cis-Δ7-tetradecenoyl-[acp] + NADPH ⇌ a 3R-hydroxy cis Δ7-tetradecenoyl-[acp] + NADP(+)  (intracellular)
   Genes: MetaCyc_GH56_5303_MONOMER or MetaCyc_GH56_6494_MONOMER

290. MNXR20966_i, EC 4.2.1.59
   a 3R-hydroxy cis Δ7-tetradecenoyl-[acp] ⇌ a trans-Δ3-cis-Δ7-tetradecenoyl-[acp] + H2O  (intracellular)

291. MNXR20967_i, EC 1.3.1.10
   H(+) + a trans-Δ3-cis-Δ7-tetradecenoyl-[acp] + NADPH ⇌ a cis-Δ7-tetradecenoyl-[acp] + NADP(+)  (intracellular)

292. MNXR37316_i, EC 2.3.1.41
   a 3-oxo-cis-Δ9-hexadecenoyl-[acp] + CO(2) + holo-[acyl-carrier protein] ⇌ a cis-Δ7-tetradecenoyl-[acp] + a malonyl-[acp]  (intracellular)
   Genes: MetaCyc_GH56_11_MONOMER or MetaCyc_GH56_543_MONOMER or MetaCyc_GH56_3939_MONOMER or MetaCyc_GH56_3940_MONOMER or MetaCyc_GH56_6493_MONOMER